MapMan bin: Protein biosynthesis > organelle machinery > plastidial ribosome > large ribosomal subunit proteome > component psRPL27
Species: Beta vulgaris
Database: MapMan bin assignment (PLAZA 5.0)
Identifier: 17.7.2.1.23
Parent bin: Protein biosynthesis > organelle machinery > plastidial ribosome > large ribosomal subunit proteome

Genes assigned to this bin (1):
- EL10Ac5g10709
